A KEGG organism pathway
Organism: Cellulomonas dongxiuzhuiae (Prokaryotes > Bacteria > Actinomycetota > Cellulomonas)
Projected from a reference pathway through KEGG orthologs, so not all of it need apply to this organism.
Only part of this genome's gene assignments is listed here.

## Reaction sequence 1 (genes listed for only part of it)
(1) Acetyl-CoA <=> Malonyl-CoA. ATP + Acetyl-CoA + HCO3- <=> ADP + Orthophosphate + Malonyl-CoA (R00742, EC 6.4.1.2). Catalysed by acetyl-CoA/propionyl-CoA/long-chain acyl-CoA carboxylase, biotin carboxylase, biotin carboxyl carrier protein: KKR89_05045.
(2) Malonyl-CoA => Malonyl-[acyl-carrier protein]. Malonyl-CoA + Acyl-carrier protein <=> CoA + Malonyl-[acyl-carrier protein] (R01626, EC 2.3.1.39). Catalysed by [acyl-carrier-protein] S-malonyltransferase: KKR89_10870.
(3) From the substrate of step 1: Acetyl-CoA => Acetyl-[acyl-carrier protein]. Reaction R01624.
(4) Acetyl-[acyl-carrier protein] + Malonyl-[acyl-carrier protein] => Acetoacetyl-[acp]. Acetyl-[acyl-carrier protein] + Malonyl-[acyl-carrier protein] <=> Acetoacetyl-[acp] + CO2 + Acyl-carrier protein (R04355, EC 2.3.1.179). Catalysed by 3-oxoacyl-[acyl-carrier-protein] synthase II: KKR89_10885.
Alternative to steps 3-4: Acetyl-CoA + Malonyl-[acyl-carrier protein] => Acetoacetyl-[acp]. Acetyl-CoA + Malonyl-[acyl-carrier protein] <=> Acetoacetyl-[acp] + CoA + CO2 (R10707, EC 2.3.1.180). Catalysed by 3-oxoacyl-[acyl-carrier-protein] synthase III: KKR89_01975, KKR89_10875.

## Further reactions
Acetoacetyl-[acp] <=> (3R)-3-Hydroxybutanoyl-[acyl-carrier protein]. (3R)-3-Hydroxybutanoyl-[acyl-carrier protein] + NADP+ <=> Acetoacetyl-[acp] + NADPH + H+ (R04533, EC 1.1.1.100). Catalysed by 3-oxoacyl-[acyl-carrier protein] reductase: KKR89_01260, KKR89_14645.
Butyryl-[acp] + Malonyl-[acyl-carrier protein] => 3-Oxohexanoyl-[acp]. Butyryl-[acp] + Malonyl-[acyl-carrier protein] <=> 3-Oxohexanoyl-[acp] + CO2 + Acyl-carrier protein (R04952, EC 2.3.1.179). Catalysed by 3-oxoacyl-[acyl-carrier-protein] synthase II: KKR89_10885.
3-Oxohexanoyl-[acp] <=> (3R)-3-Hydroxyhexanoyl-[acyl-carrier protein]. (3R)-3-Hydroxyhexanoyl-[acyl-carrier protein] + NADP+ <=> 3-Oxohexanoyl-[acp] + NADPH + H+ (R04953, EC 1.1.1.100). Catalysed by 3-oxoacyl-[acyl-carrier protein] reductase: KKR89_01260, KKR89_14645.
Hexanoyl-[acp] + Malonyl-[acyl-carrier protein] => 3-Oxooctanoyl-[acp]. Hexanoyl-[acp] + Malonyl-[acyl-carrier protein] <=> 3-Oxooctanoyl-[acp] + CO2 + Acyl-carrier protein (R04957, EC 2.3.1.179). Catalysed by 3-oxoacyl-[acyl-carrier-protein] synthase II: KKR89_10885.
3-Oxooctanoyl-[acp] <=> (3R)-3-Hydroxyoctanoyl-[acyl-carrier protein]. (3R)-3-Hydroxyoctanoyl-[acyl-carrier protein] + NADP+ <=> 3-Oxooctanoyl-[acp] + NADPH + H+ (R04536, EC 1.1.1.100). Catalysed by 3-oxoacyl-[acyl-carrier protein] reductase: KKR89_01260, KKR89_14645.
Octanoyl-[acp] + Malonyl-[acyl-carrier protein] => 3-Oxodecanoyl-[acp]. Octanoyl-[acp] + Malonyl-[acyl-carrier protein] <=> 3-Oxodecanoyl-[acp] + CO2 + Acyl-carrier protein (R04960, EC 2.3.1.179). Catalysed by 3-oxoacyl-[acyl-carrier-protein] synthase II: KKR89_10885.
3-Oxodecanoyl-[acp] <=> (3R)-3-Hydroxydecanoyl-[acyl-carrier protein]. (3R)-3-Hydroxydecanoyl-[acyl-carrier protein] + NADP+ <=> 3-Oxodecanoyl-[acp] + NADPH (R04534, EC 1.1.1.100). Catalysed by 3-oxoacyl-[acyl-carrier protein] reductase: KKR89_01260, KKR89_14645.
Decanoyl-[acp] + Malonyl-[acyl-carrier protein] => 3-Oxododecanoyl-[acp]. Decanoyl-[acp] + Malonyl-[acyl-carrier protein] <=> 3-Oxododecanoyl-[acp] + CO2 + Acyl-carrier protein (R04963, EC 2.3.1.179). Catalysed by 3-oxoacyl-[acyl-carrier-protein] synthase II: KKR89_10885.
3-Oxododecanoyl-[acp] <=> (3R)-3-Hydroxydodecanoyl-[acyl-carrier protein]. (3R)-3-Hydroxydodecanoyl-[acyl-carrier protein] + NADP+ <=> 3-Oxododecanoyl-[acp] + NADPH + H+ (R04964, EC 1.1.1.100). Catalysed by 3-oxoacyl-[acyl-carrier protein] reductase: KKR89_01260, KKR89_14645.
Dodecanoyl-[acyl-carrier protein] + Malonyl-[acyl-carrier protein] => 3-Oxotetradecanoyl-[acp]. Dodecanoyl-[acyl-carrier protein] + Malonyl-[acyl-carrier protein] <=> 3-Oxotetradecanoyl-[acp] + CO2 + Acyl-carrier protein (R04726, EC 2.3.1.179). Catalysed by 3-oxoacyl-[acyl-carrier-protein] synthase II: KKR89_10885.
3-Oxotetradecanoyl-[acp] <=> (3R)-3-Hydroxytetradecanoyl-[acyl-carrier protein]. (3R)-3-Hydroxytetradecanoyl-[acyl-carrier protein] + NADP+ <=> 3-Oxotetradecanoyl-[acp] + NADPH + H+ (R04566, EC 1.1.1.100). Catalysed by 3-oxoacyl-[acyl-carrier protein] reductase: KKR89_01260, KKR89_14645.
Tetradecanoyl-[acp] + Malonyl-[acyl-carrier protein] => 3-Oxohexadecanoyl-[acp]. Tetradecanoyl-[acp] + Malonyl-[acyl-carrier protein] <=> 3-Oxohexadecanoyl-[acp] + CO2 + Acyl-carrier protein (R04968, EC 2.3.1.179). Catalysed by 3-oxoacyl-[acyl-carrier-protein] synthase II: KKR89_10885.
3-Oxohexadecanoyl-[acp] <=> (3R)-3-Hydroxypalmitoyl-[acyl-carrier protein]. (3R)-3-Hydroxypalmitoyl-[acyl-carrier protein] + NADP+ <=> 3-Oxohexadecanoyl-[acp] + NADPH + H+ (R04543, EC 1.1.1.100). Catalysed by 3-oxoacyl-[acyl-carrier protein] reductase: KKR89_01260, KKR89_14645.
Hexadecanoic acid => Palmitoyl-CoA. ATP + Hexadecanoic acid + CoA <=> AMP + Palmitoyl-CoA + Diphosphate (R01280, EC 6.2.1.3). Catalysed by long-chain-fatty-acid---CoA ligase: KKR89_05760, KKR89_06865, KKR89_10485.
Acyl-[acyl-carrier protein] + Malonyl-[acyl-carrier protein] => 3-Oxoacyl-[acyl-carrier protein]. Acyl-[acyl-carrier protein] + Malonyl-[acyl-carrier protein] <=> 3-Oxoacyl-[acyl-carrier protein] + CO2 + Acyl-carrier protein (R02768, EC 2.3.1.179). Catalysed by 3-oxoacyl-[acyl-carrier-protein] synthase II: KKR89_10885.
3-Oxoacyl-[acyl-carrier protein] <=> (3R)-3-Hydroxyacyl-[acyl-carrier protein]. (3R)-3-Hydroxyacyl-[acyl-carrier protein] + NADP+ <=> 3-Oxoacyl-[acyl-carrier protein] + NADPH + H+ (R02767, EC 1.1.1.100). Catalysed by 3-oxoacyl-[acyl-carrier protein] reductase: KKR89_01260, KKR89_14645.
Hexadecanoyl-[acp] + Malonyl-[acyl-carrier protein] => 3-Oxostearoyl-[acp]. Hexadecanoyl-[acp] + Malonyl-[acyl-carrier protein] <=> 3-Oxostearoyl-[acp] + Acyl-carrier protein + CO2 (R07762, EC 2.3.1.179). Catalysed by 3-oxoacyl-[acyl-carrier-protein] synthase II: KKR89_10885.
3-Oxostearoyl-[acp] <=> (3R)-3-Hydroxyoctadecanoyl-[acyl-carrier protein]. 3-Oxostearoyl-[acp] + NADPH + H+ <=> (3R)-3-Hydroxyoctadecanoyl-[acyl-carrier protein] + NADP+ (R07763, EC 1.1.1.100). Catalysed by 3-oxoacyl-[acyl-carrier protein] reductase: KKR89_01260, KKR89_14645.
Long-chain fatty acid => Long-chain acyl-CoA. ATP + Long-chain fatty acid + CoA <=> AMP + Diphosphate + Long-chain acyl-CoA (R00390, EC 6.2.1.3). Catalysed by long-chain-fatty-acid---CoA ligase: KKR89_05760, KKR89_06865, KKR89_10485.

Name of this pathway: Fatty acid biosynthesis - Cellulomonas dongxiuzhuiae
KEGG pathway cdon00061
Class: Metabolism > Lipid metabolism

## Modules complete in this genome
beta-Oxidation, acyl-CoA synthesis (M00086)
